Glycerophospholipid metabolism in Pseudogulbenkiania subflava DSM 22618 (part 2 of 2)
Subsystem of EMBL GEMs Pseudogulbenkiania subflava DSM 22618, a genome-scale metabolic model of Pseudogulbenkiania subflava DSM 22618. It holds 180 reactions and 24 genes.
The model file names no subsystems; reactions are grouped by the subsystem or pathway that their identifiers have in BiGG, VMH, KEGG or MetaCyc, so a group may be only a fragment of its pathway.

94. Glycerol-3-phosphate dehydrogenase (NADP), EC 1.1.1.94
   Dihydroxyacetone phosphate + H+ + NADPH => Glycerol 3-phosphate + NADP+  (cytosol)
   Genes: WP_085276051.1

95. Glycerophosphodiester phosphodiesterase (Glycerophosphoserine), EC 3.1.4.46
   Glycerophosphoserine + H2O => Glycerol 3-phosphate + H+ + L-Serine  (cytosol)
   Genes: WP_085276670.1

96. Glycerophosphodiester phosphodiesterase (Glycerophosphoglycerol), EC 3.1.4.46
   Glycerophosphoglycerol + H2O => Glycerol + Glycerol 3-phosphate + H+  (cytosol)
   Genes: WP_085276670.1

97. Glycerophosphodiester phosphodiesterase (Glycerophosphoinositol), EC 3.1.4.44
   Sn-Glycero-3-phospho-1-inositol + H2O => Glycerol 3-phosphate + H+ + Myo-Inositol  (periplasm)

98. Lysophospholipase L2 (2-acylglycerophosphoethanolamine, n-C16:0), EC 3.1.1.5
   2-Acyl-sn-glycero-3-phosphoethanolamine (n-C16:0) + H2O => Sn-Glycero-3-phosphoethanolamine + H+ + Hexadecanoate (n-C16:0)  (cytosol)
   Genes: WP_085274476.1

99. Glycerophosphodiester phosphodiesterase (Glycerophosphoethanolamine), EC 3.1.4.46
   Sn-Glycero-3-phosphoethanolamine + H2O => Ethanolamine + Glycerol 3-phosphate + H+  (cytosol)
   Genes: WP_085276670.1

100. Lysophospholipase L2 (2-acylglycerophosphoethanolamine, n-C18:0), EC 3.1.1.5
   2-Acyl-sn-glycero-3-phosphoethanolamine (n-C18:0) + H2O => Sn-Glycero-3-phosphoethanolamine + H+ + Octadecanoate (n-C18:0)  (cytosol)
   Genes: WP_085274476.1

101. Phosphatidylglycerol phosphate phosphatase (periplasm, n-C14:0), EC 3.1.3.27
   H2O + Phosphatidylglycerophosphate (didodecanoyl, n-C12:0) => Phosphatidylglycerol (didodecanoyl, n-C12:0) + Phosphate  (periplasm)
   Genes: WP_085274877.1 or WP_085275632.1

102. Cardiolipin synthase (periplasmic, n-C12:0)
   2 Phosphatidylglycerol (didodecanoyl, n-C12:0) <=> Cardiolipin (tetradodecanoyl, n-C12:0) + Glycerol  (periplasm)
   Genes: WP_085275012.1 or WP_085275280.1

103. Cardiolipin hydrolase (periplasm, n-C12:0)
   Cardiolipin (tetradodecanoyl, n-C12:0) + H2O => H+ + 1,2-didodecanoyl-sn-glycerol 3-phosphate + Phosphatidylglycerol (didodecanoyl, n-C12:0)  (periplasm)

104. Phospholipase A2 (phosphatidate, n-C12:0) (periplasm), EC 3.1.1.4
   H2O + 1,2-didodecanoyl-sn-glycerol 3-phosphate => 1-dodecanoyl-sn-glycerol 3-phosphate + Dodecanoate (n-C12:0) + H+  (periplasm)
   Genes: WP_085274794.1

105. Lysophospholipase L1 (2-acylglycerophosphotidate, n-C12:0) (periplasm), EC 3.1.1.5
   1-dodecanoyl-sn-glycerol 3-phosphate + H2O => Dodecanoate (n-C12:0) + Glycerol 3-phosphate + H+  (periplasm)
   Genes: WP_085274804.1

106. Phospholipase A1 (phosphatidylglycerol, n-C12:0) (periplasm)
   H2O + Phosphatidylglycerol (didodecanoyl, n-C12:0) => 2-Acyl-sn-glycero-3-phosphoglycerol (n-C12:0) + Dodecanoate (n-C12:0) + H+  (periplasm)
   Genes: WP_085274794.1

107. Phospholipase A2 (phosphatidylglycerol, n-C12:0) (periplasm)
   H2O + Phosphatidylglycerol (didodecanoyl, n-C12:0) => 1-Acyl-sn-glycero-3-phosphoglycerol (n-C12:0) + Dodecanoate (n-C12:0) + H+  (periplasm)
   Genes: WP_085274794.1

108. Lysophospholipase L1 (2-acylglycerophosphoglycerol, n-C12:0) (periplasm)
   1-Acyl-sn-glycero-3-phosphoglycerol (n-C12:0) + H2O => Dodecanoate (n-C12:0) + Glycerophosphoglycerol + H+  (periplasm)
   Genes: WP_085274804.1

109. Cardiolipin synthase (periplasmic, n-C14:0)
   2 Phosphatidylglycerol (ditetradecanoyl, n-C14:0) <=> Cardiolipin (tetratetradecanoyl, n-C14:0) + Glycerol  (periplasm)
   Genes: WP_085275012.1 or WP_085275280.1

110. Cardiolipin hydrolase (periplasm, n-C14:0)
   Cardiolipin (tetratetradecanoyl, n-C14:0) + H2O => H+ + 1,2-ditetradecanoyl-sn-glycerol 3-phosphate + Phosphatidylglycerol (ditetradecanoyl, n-C14:0)  (periplasm)

111. Phospholipase A2 (phosphatidate, n-C14:0) (periplasm), EC 3.1.1.4
   H2O + 1,2-ditetradecanoyl-sn-glycerol 3-phosphate => 1-tetradecanoyl-sn-glycerol 3-phosphate + H+ + Tetradecanoate (n-C14:0)  (periplasm)
   Genes: WP_085274794.1

112. Lysophospholipase L1 (2-acylglycerophosphotidate, n-C14:0) (periplasm), EC 3.1.1.5
   1-tetradecanoyl-sn-glycerol 3-phosphate + H2O => Glycerol 3-phosphate + H+ + Tetradecanoate (n-C14:0)  (periplasm)
   Genes: WP_085274804.1

113. Phospholipase A1 (phosphatidylglycerol, n-C14:0) (periplasm)
   H2O + Phosphatidylglycerol (ditetradecanoyl, n-C14:0) => 2-Acyl-sn-glycero-3-phosphoglycerol (n-C14:0) + H+ + Tetradecanoate (n-C14:0)  (periplasm)
   Genes: WP_085274794.1

114. Phospholipase A2 (phosphatidylglycerol, n-C14:0) (periplasm)
   H2O + Phosphatidylglycerol (ditetradecanoyl, n-C14:0) => 1-Acyl-sn-glycero-3-phosphoglycerol (n-C14:0) + H+ + Tetradecanoate (n-C14:0)  (periplasm)
   Genes: WP_085274794.1

115. Lysophospholipase L1 (2-acylglycerophosphoglycerol, n-C14:0) (periplasm)
   1-Acyl-sn-glycero-3-phosphoglycerol (n-C14:0) + H2O => Glycerophosphoglycerol + H+ + Tetradecanoate (n-C14:0)  (periplasm)
   Genes: WP_085274804.1

116. Cardiolipin synthase (periplasmic, n-C14:1)
   2 Phosphatidylglycerol (ditetradec-7-enoyl, n-C14:1) <=> Cardiolipin (tetratetradec-7-enoyl, n-C14:1) + Glycerol  (periplasm)
   Genes: WP_085275012.1 or WP_085275280.1

117. Cardiolipin hydrolase (periplasm, n-C14:1)
   Cardiolipin (tetratetradec-7-enoyl, n-C14:1) + H2O => H+ + 1,2-ditetradec-7-enoyl-sn-glycerol 3-phosphate + Phosphatidylglycerol (ditetradec-7-enoyl, n-C14:1)  (periplasm)

118. Phospholipase A2 (phosphatidate, n-C14:1) (periplasm), EC 3.1.1.4
   H2O + 1,2-ditetradec-7-enoyl-sn-glycerol 3-phosphate => 1-tetradec-7-enoyl-sn-glycerol 3-phosphate + H+ + Tetradecenoate (n-C14:1)  (periplasm)
   Genes: WP_085274794.1

119. Lysophospholipase L1 (2-acylglycerophosphotidate, n-C14:1) (periplasm), EC 3.1.1.5
   1-tetradec-7-enoyl-sn-glycerol 3-phosphate + H2O => Glycerol 3-phosphate + H+ + Tetradecenoate (n-C14:1)  (periplasm)
   Genes: WP_085274804.1

120. Phospholipase A1 (phosphatidylglycerol, n-C14:1) (periplasm)
   H2O + Phosphatidylglycerol (ditetradec-7-enoyl, n-C14:1) => 2-Acyl-sn-glycero-3-phosphoglycerol (n-C14:1) + H+ + Tetradecenoate (n-C14:1)  (periplasm)
   Genes: WP_085274794.1

121. Phospholipase A2 (phosphatidylglycerol, n-C14:1) (periplasm)
   H2O + Phosphatidylglycerol (ditetradec-7-enoyl, n-C14:1) => 1-Acyl-sn-glycero-3-phosphoglycerol (n-C14:1) + H+ + Tetradecenoate (n-C14:1)  (periplasm)
   Genes: WP_085274794.1

122. Lysophospholipase L1 (2-acylglycerophosphoglycerol, n-C14:1) (periplasm)
   1-Acyl-sn-glycero-3-phosphoglycerol (n-C14:1) + H2O => Glycerophosphoglycerol + H+ + Tetradecenoate (n-C14:1)  (periplasm)
   Genes: WP_085274804.1

123. Cardiolipin synthase (periplasmic, n-C16:0)
   2 Phosphatidylglycerol (dihexadecanoyl, n-C16:0) <=> Cardiolipin (tetrahexadecanoyl, n-C16:0) + Glycerol  (periplasm)
   Genes: WP_085275012.1 or WP_085275280.1

124. Cardiolipin hydrolase (periplasm, n-C16:0)
   Cardiolipin (tetrahexadecanoyl, n-C16:0) + H2O => H+ + 1,2-dihexadecanoyl-sn-glycerol 3-phosphate + Phosphatidylglycerol (dihexadecanoyl, n-C16:0)  (periplasm)

125. Phospholipase A2 (phosphatidate, n-C16:0) (periplasm), EC 3.1.1.4
   H2O + 1,2-dihexadecanoyl-sn-glycerol 3-phosphate => 1-hexadecanoyl-sn-glycerol 3-phosphate + H+ + Hexadecanoate (n-C16:0)  (periplasm)
   Genes: WP_085274794.1

126. Lysophospholipase L1 (2-acylglycerophosphotidate, n-C16:0) (periplasm), EC 3.1.1.5
   1-hexadecanoyl-sn-glycerol 3-phosphate + H2O => Glycerol 3-phosphate + H+ + Hexadecanoate (n-C16:0)  (periplasm)
   Genes: WP_085274804.1

127. Phospholipase A1 (phosphatidylglycerol, n-C16:0) (periplasm)
   H2O + Phosphatidylglycerol (dihexadecanoyl, n-C16:0) => 2-Acyl-sn-glycero-3-phosphoglycerol (n-C16:0) + H+ + Hexadecanoate (n-C16:0)  (periplasm)
   Genes: WP_085274794.1

128. Phospholipase A2 (phosphatidylglycerol, n-C16:0) (periplasm)
   H2O + Phosphatidylglycerol (dihexadecanoyl, n-C16:0) => 1-Acyl-sn-glycero-3-phosphoglycerol (n-C16:0) + H+ + Hexadecanoate (n-C16:0)  (periplasm)
   Genes: WP_085274794.1

129. Lysophospholipase L1 (2-acylglycerophosphoglycerol, n-C16:0) (periplasm)
   1-Acyl-sn-glycero-3-phosphoglycerol (n-C16:0) + H2O => Glycerophosphoglycerol + H+ + Hexadecanoate (n-C16:0)  (periplasm)
   Genes: WP_085274804.1

130. Cardiolipin synthase (periplasmic, n-C16:1)
   2 Phosphatidylglycerol (dihexadec-9-enoyl, n-C16:1) <=> Cardiolipin (tetrahexadec-9-enoyl, n-C16:1) + Glycerol  (periplasm)
   Genes: WP_085275012.1 or WP_085275280.1

131. Cardiolipin hydrolase (periplasm, n-C16:1)
   Cardiolipin (tetrahexadec-9-enoyl, n-C16:1) + H2O => H+ + 1,2-dihexadec-9-enoyl-sn-glycerol 3-phosphate + Phosphatidylglycerol (dihexadec-9-enoyl, n-C16:1)  (periplasm)

132. Phosphatidate phosphatase (periplasmic, n-C16:1)
   H2O + 1,2-dihexadec-9-enoyl-sn-glycerol 3-phosphate => 1,2-Diacyl-sn-glycerol (dihexadec-9-enoyl, n-C16:1) + Phosphate  (periplasm)
   Genes: WP_085274877.1

133. Phospholipase A2 (phosphatidate, n-C16:1) (periplasm)
   H2O + 1,2-dihexadec-9-enoyl-sn-glycerol 3-phosphate => 1-hexadec-9-enoyl-sn-glycerol 3-phosphate + H+ + Hexadecenoate (n-C16:1)  (periplasm)
   Genes: WP_085274794.1

134. Lysophospholipase L1 (2-acylglycerophosphotidate, n-C16:1) (periplasm)
   1-hexadec-9-enoyl-sn-glycerol 3-phosphate + H2O => Glycerol 3-phosphate + H+ + Hexadecenoate (n-C16:1)  (periplasm)
   Genes: WP_085274804.1

135. Phospholipase A1 (phosphatidylglycerol, n-C16:1) (periplasm)
   H2O + Phosphatidylglycerol (dihexadec-9-enoyl, n-C16:1) => 2-Acyl-sn-glycero-3-phosphoglycerol (n-C16:1) + H+ + Hexadecenoate (n-C16:1)  (periplasm)
   Genes: WP_085274794.1

136. Phospholipase A2 (phosphatidylglycerol, n-C16:1) (periplasm)
   H2O + Phosphatidylglycerol (dihexadec-9-enoyl, n-C16:1) => 1-Acyl-sn-glycero-3-phosphoglycerol (n-C16:1) + H+ + Hexadecenoate (n-C16:1)  (periplasm)
   Genes: WP_085274794.1

137. Lysophospholipase L1 (2-acylglycerophosphoglycerol, n-C16:1) (periplasm)
   1-Acyl-sn-glycero-3-phosphoglycerol (n-C16:1) + H2O => Glycerophosphoglycerol + H+ + Hexadecenoate (n-C16:1)  (periplasm)
   Genes: WP_085274804.1

138. Cardiolipin synthase (periplasmic, n-C18:0)
   2 Phosphatidylglycerol (dioctadecanoyl, n-C18:0) <=> Cardiolipin (tetraoctadecanoyl, n-C18:0) + Glycerol  (periplasm)
   Genes: WP_085275012.1 or WP_085275280.1

139. Cardiolipin hydrolase (periplasm, n-C18:0)
   Cardiolipin (tetraoctadecanoyl, n-C18:0) + H2O => H+ + 1,2-dioctadecanoyl-sn-glycerol 3-phosphate + Phosphatidylglycerol (dioctadecanoyl, n-C18:0)  (periplasm)

140. Phosphatidate phosphatase (periplasmic, n-C18:0)
   H2O + 1,2-dioctadecanoyl-sn-glycerol 3-phosphate => 1,2-Diacyl-sn-glycerol (dioctadecanoyl, n-C18:0) + Phosphate  (periplasm)
   Genes: WP_085274877.1

141. Phospholipase A2 (phosphatidate, n-C18:0) (periplasm), EC 3.1.1.4
   H2O + 1,2-dioctadecanoyl-sn-glycerol 3-phosphate => 1-octadecanoyl-sn-glycerol 3-phosphate + H+ + Octadecanoate (n-C18:0)  (periplasm)
   Genes: WP_085274794.1

142. Lysophospholipase L1 (2-acylglycerophosphotidate, n-C18:0) (periplasm), EC 3.1.1.5
   1-octadecanoyl-sn-glycerol 3-phosphate + H2O => Glycerol 3-phosphate + H+ + Octadecanoate (n-C18:0)  (periplasm)
   Genes: WP_085274804.1

143. Phospholipase A1 (phosphatidylglycerol, n-C18:0) (periplasm)
   H2O + Phosphatidylglycerol (dioctadecanoyl, n-C18:0) => 2-Acyl-sn-glycero-3-phosphoglycerol (n-C18:0) + H+ + Octadecanoate (n-C18:0)  (periplasm)
   Genes: WP_085274794.1

144. Phospholipase A2 (phosphatidylglycerol, n-C18:0) (periplasm)
   H2O + Phosphatidylglycerol (dioctadecanoyl, n-C18:0) => 1-Acyl-sn-glycero-3-phosphoglycerol (n-C18:0) + H+ + Octadecanoate (n-C18:0)  (periplasm)
   Genes: WP_085274794.1

145. Lysophospholipase L1 (2-acylglycerophosphoglycerol, n-C18:0) (periplasm)
   1-Acyl-sn-glycero-3-phosphoglycerol (n-C18:0) + H2O => Glycerophosphoglycerol + H+ + Octadecanoate (n-C18:0)  (periplasm)
   Genes: WP_085274804.1

146. Cardiolipin synthase (periplasmic, n-C18:1)
   2 Phosphatidylglycerol (dioctadec-11-enoyl, n-C18:1) <=> Cardiolipin (tetraoctadec-11-enoyl, n-C18:1) + Glycerol  (periplasm)
   Genes: WP_085275012.1 or WP_085275280.1

147. Cardiolipin hydrolase (periplasm, n-C18:1)
   Cardiolipin (tetraoctadec-11-enoyl, n-C18:1) + H2O => H+ + 1,2-dioctadec-11-enoyl-sn-glycerol 3-phosphate + Phosphatidylglycerol (dioctadec-11-enoyl, n-C18:1)  (periplasm)

148. Phosphatidate phosphatase (periplasmic, n-C18:1)
   H2O + 1,2-dioctadec-11-enoyl-sn-glycerol 3-phosphate => 1,2-Diacyl-sn-glycerol (dioctadec-11-enoyl, n-C18:1) + Phosphate  (periplasm)
   Genes: WP_085274877.1

149. Phospholipase A2 (phosphatidate, n-C18:1) (periplasm)
   H2O + 1,2-dioctadec-11-enoyl-sn-glycerol 3-phosphate => 1-octadec-11-enoyl-sn-glycerol 3-phosphate + H+ + Octadecenoate (n-C18:1)  (periplasm)
   Genes: WP_085274794.1

150. Lysophospholipase L1 (2-acylglycerophosphotidate, n-C18:1) (periplasm)
   1-octadec-11-enoyl-sn-glycerol 3-phosphate + H2O => Glycerol 3-phosphate + H+ + Octadecenoate (n-C18:1)  (periplasm)
   Genes: WP_085274804.1

151. Phospholipase A1 (phosphatidylglycerol, n-C18:1) (periplasm)
   H2O + Phosphatidylglycerol (dioctadec-11-enoyl, n-C18:1) => 2-Acyl-sn-glycero-3-phosphoglycerol (n-C18:1) + H+ + Octadecenoate (n-C18:1)  (periplasm)
   Genes: WP_085274794.1

152. Phospholipase A2 (phosphatidylglycerol, n-C18:1) (periplasm)
   H2O + Phosphatidylglycerol (dioctadec-11-enoyl, n-C18:1) => 1-Acyl-sn-glycero-3-phosphoglycerol (n-C18:1) + H+ + Octadecenoate (n-C18:1)  (periplasm)
   Genes: WP_085274794.1

153. Lysophospholipase L1 (2-acylglycerophosphoglycerol, n-C18:1) (periplasm)
   1-Acyl-sn-glycero-3-phosphoglycerol (n-C18:1) + H2O => Glycerophosphoglycerol + H+ + Octadecenoate (n-C18:1)  (periplasm)
   Genes: WP_085274804.1

154. Phosphatidylglycerol phosphate phosphatase (periplasm, n-C14:0)
   H2O + Phosphatidylglycerophosphate (ditetradecanoyl, n-C14:0) => Phosphatidylglycerol (ditetradecanoyl, n-C14:0) + Phosphate  (periplasm)
   Genes: WP_085274877.1 or WP_085275632.1

155. Phosphatidylglycerol phosphate phosphatase (periplasm, n-C14:1)
   H2O + Phosphatidylglycerophosphate (ditetradec-7-enoyl, n-C14:1) => Phosphatidylglycerol (ditetradec-7-enoyl, n-C14:1) + Phosphate  (periplasm)
   Genes: WP_085274877.1 or WP_085275632.1

156. Phosphatidylglycerol phosphate phosphatase (periplasm, n-C16:0), EC 3.1.3.27
   H2O + Phosphatidylglycerophosphate (dihexadecanoyl, n-C16:0) => Phosphatidylglycerol (dihexadecanoyl, n-C16:0) + Phosphate  (periplasm)
   Genes: WP_085274877.1 or WP_085275632.1

157. Phosphatidylglycerol phosphate phosphatase (periplasm, n-C16:1), EC 3.1.3.27
   H2O + Phosphatidylglycerophosphate (dihexadec-9-enoyl, n-C16:1) => Phosphatidylglycerol (dihexadec-9-enoyl, n-C16:1) + Phosphate  (periplasm)
   Genes: WP_085274877.1 or WP_085275632.1

158. Phosphatidylglycerol phosphate phosphatase (periplasm, n-C18:0), EC 3.1.3.27
   H2O + Phosphatidylglycerophosphate (dioctadecanoyl, n-C18:0) => Phosphatidylglycerol (dioctadecanoyl, n-C18:0) + Phosphate  (periplasm)
   Genes: WP_085274877.1 or WP_085275632.1

159. Phosphatidylglycerol phosphate phosphatase (periplasm, n-C18:1), EC 3.1.3.27
   H2O + Phosphatidylglycerophosphate (dioctadec-11-enoyl, n-C18:1) => Phosphatidylglycerol (dioctadec-11-enoyl, n-C18:1) + Phosphate  (periplasm)
   Genes: WP_085274877.1 or WP_085275632.1

160. Phospholipase A1 (phosphatidylethanolamine, n-C12:0) (periplasm)
   H2O + Phosphatidylethanolamine (didodecanoyl, n-C12:0) => 2-Acyl-sn-glycero-3-phosphoethanolamine (n-C12:0) + Dodecanoate (n-C12:0) + H+  (periplasm)
   Genes: WP_085274794.1

161. Phospholipase A1 (phosphatidylethanolamine, n-C14:0) (periplasm)
   H2O + Phosphatidylethanolamine (ditetradecanoyl, n-C14:0) => 2-Acyl-sn-glycero-3-phosphoethanolamine (n-C14:0) + H+ + Tetradecanoate (n-C14:0)  (periplasm)
   Genes: WP_085274794.1

162. Phospholipase A1 (phosphatidylethanolamine, n-C14:1) (periplasm)
   H2O + Phosphatidylethanolamine (ditetradec-7-enoyl, n-C14:1) => 2-Acyl-sn-glycero-3-phosphoethanolamine (n-C14:1) + H+ + Tetradecenoate (n-C14:1)  (periplasm)
   Genes: WP_085274794.1

163. Phospholipase A1 (phosphatidylethanolamine, n-C16:0) (periplasm), EC 3.1.1.32
   H2O + Phosphatidylethanolamine (dihexadecanoyl, n-C16:0) => 2-Acyl-sn-glycero-3-phosphoethanolamine (n-C16:0) + H+ + Hexadecanoate (n-C16:0)  (periplasm)
   Genes: WP_085274794.1

164. Phospholipase A1 (phosphatidylethanolamine, n-C16:1) (periplasm)
   H2O + Phosphatidylethanolamine (dihexadec-9enoyl, n-C16:1) => 2-Acyl-sn-glycero-3-phosphoethanolamine (n-C16:1) + H+ + Hexadecenoate (n-C16:1)  (periplasm)
   Genes: WP_085274794.1

165. Phospholipase A1 (phosphatidylethanolamine, n-C18:0) (periplasm), EC 3.1.1.32
   H2O + Phosphatidylethanolamine (dioctadecanoyl, n-C18:0) => 2-Acyl-sn-glycero-3-phosphoethanolamine (n-C18:0) + H+ + Octadecanoate (n-C18:0)  (periplasm)
   Genes: WP_085274794.1

166. Phospholipase A1 (phosphatidylethanolamine, n-C18:1) (periplasm)
   H2O + Phosphatidylethanolamine (dioctadec-11-enoyl, n-C18:1) => 2-Acyl-sn-glycero-3-phosphoethanolamine (n-C18:1) + H+ + Octadecenoate (n-C18:1)  (periplasm)
   Genes: WP_085274794.1

167. Phospholipase A2 (phosphatidylethanolamine, n-C12:0) (periplasm)
   H2O + Phosphatidylethanolamine (didodecanoyl, n-C12:0) => 1-Acyl-sn-glycero-3-phosphoethanolamine (n-C12:0) + Dodecanoate (n-C12:0) + H+  (periplasm)
   Genes: WP_085274794.1

168. Lysophospholipase L1 (2-acylglycerophosphoethanolamine, n-C12:0) (periplasm)
   1-Acyl-sn-glycero-3-phosphoethanolamine (n-C12:0) + H2O => Dodecanoate (n-C12:0) + Sn-Glycero-3-phosphoethanolamine + H+  (periplasm)
   Genes: WP_085274804.1

169. Phospholipase A2 (phosphatidylethanolamine, n-C14:0) (periplasm)
   H2O + Phosphatidylethanolamine (ditetradecanoyl, n-C14:0) => 1-Acyl-sn-glycero-3-phosphoethanolamine (n-C14:0) + H+ + Tetradecanoate (n-C14:0)  (periplasm)
   Genes: WP_085274794.1

170. Lysophospholipase L1 (2-acylglycerophosphoethanolamine, n-C14:0) (periplasm)
   1-Acyl-sn-glycero-3-phosphoethanolamine (n-C14:0) + H2O => Sn-Glycero-3-phosphoethanolamine + H+ + Tetradecanoate (n-C14:0)  (periplasm)
   Genes: WP_085274804.1

171. Phospholipase A2 (phosphatidylethanolamine, n-C14:1) (periplasm)
   H2O + Phosphatidylethanolamine (ditetradec-7-enoyl, n-C14:1) => 1-Acyl-sn-glycero-3-phosphoethanolamine (n-C14:1) + H+ + Tetradecenoate (n-C14:1)  (periplasm)
   Genes: WP_085274794.1

172. Lysophospholipase L1 (2-acylglycerophosphoethanolamine, n-C14:1) (periplasm)
   1-Acyl-sn-glycero-3-phosphoethanolamine (n-C14:1) + H2O => Sn-Glycero-3-phosphoethanolamine + H+ + Tetradecenoate (n-C14:1)  (periplasm)
   Genes: WP_085274804.1

173. Phospholipase A2 (phosphatidylethanolamine, n-C16:0) (periplasm)
   H2O + Phosphatidylethanolamine (dihexadecanoyl, n-C16:0) => 1-Acyl-sn-glycero-3-phosphoethanolamine (n-C16:0) + H+ + Hexadecanoate (n-C16:0)  (periplasm)
   Genes: WP_085274794.1

174. Lysophospholipase L1 (2-acylglycerophosphoethanolamine, n-C16:0) (periplasm)
   1-Acyl-sn-glycero-3-phosphoethanolamine (n-C16:0) + H2O => Sn-Glycero-3-phosphoethanolamine + H+ + Hexadecanoate (n-C16:0)  (periplasm)
   Genes: WP_085274804.1

175. Phospholipase A2 (phosphatidylethanolamine, n-C16:1) (periplasm)
   H2O + Phosphatidylethanolamine (dihexadec-9enoyl, n-C16:1) => 1-Acyl-sn-glycero-3-phosphoethanolamine (n-C16:1) + H+ + Hexadecenoate (n-C16:1)  (periplasm)
   Genes: WP_085274794.1

176. Lysophospholipase L1 (2-acylglycerophosphoethanolamine, n-C16:1) (periplasm)
   1-Acyl-sn-glycero-3-phosphoethanolamine (n-C16:1) + H2O => Sn-Glycero-3-phosphoethanolamine + H+ + Hexadecenoate (n-C16:1)  (periplasm)
   Genes: WP_085274804.1

177. Phospholipase A2 (phosphatidylethanolamine, n-C18:0) (periplasm)
   H2O + Phosphatidylethanolamine (dioctadecanoyl, n-C18:0) => 1-Acyl-sn-glycero-3-phosphoethanolamine (n-C18:0) + H+ + Octadecanoate (n-C18:0)  (periplasm)
   Genes: WP_085274794.1

178. Lysophospholipase L1 (2-acylglycerophosphoethanolamine, n-C18:0) (periplasm)
   1-Acyl-sn-glycero-3-phosphoethanolamine (n-C18:0) + H2O => Sn-Glycero-3-phosphoethanolamine + H+ + Octadecanoate (n-C18:0)  (periplasm)
   Genes: WP_085274804.1

179. Phospholipase A2 (phosphatidylethanolamine, n-C18:1) (periplasm)
   H2O + Phosphatidylethanolamine (dioctadec-11-enoyl, n-C18:1) => 1-Acyl-sn-glycero-3-phosphoethanolamine (n-C18:1) + H+ + Octadecenoate (n-C18:1)  (periplasm)
   Genes: WP_085274794.1

180. Lysophospholipase L1 (2-acylglycerophosphoethanolamine, n-C18:1) (periplasm)
   1-Acyl-sn-glycero-3-phosphoethanolamine (n-C18:1) + H2O => Sn-Glycero-3-phosphoethanolamine + H+ + Octadecenoate (n-C18:1)  (periplasm)
   Genes: WP_085274804.1